GMP biosynthesis in Theobroma umbraticum

Class: Purine metabolism. Proteins placed by automatic annotation (unreviewed entries).

Other members. Genes: LOC110423175 (A0A6J1B1E6)
